Organism: Aeromicrobium erythreum. Proteins placed by automatic annotation (unreviewed entries).

Sub-pathway: (R)-pantoate from 3-methyl-2-oxobutanoate
Step 1 of 2: 3-methyl-2-oxobutanoate hydroxymethyltransferase (EC 2.1.2.11). Genes: panB (AERYTH_11080, A0A0U3T3H0)
  (6R)-5,10-methylene-5,6,7,8-tetrahydrofolate + 3-methyl-2-oxobutanoate + H2O = 2-dehydropantoate + (6S)-5,6,7,8-tetrahydrofolate [RHEA:11824]

Sub-pathway: beta-alanine from L-aspartate
Step 1 of 1: aspartate 1-decarboxylase (EC 4.1.1.11). Genes: panD (AERYTH_02895, A0A0U3SYY0)
  L-aspartate + H(+) = beta-alanine + CO2 [RHEA:19497]

Sub-pathway: (R)-pantothenate from (R)-pantoate and beta-alanine
Step 1 of 1: pantoate--beta-alanine ligase (AMP-forming) (EC 6.3.2.1). Genes: panC (AERYTH_02890, A0A0U3TDU5)
  (R)-pantoate + beta-alanine + ATP = (R)-pantothenate + AMP + diphosphate + H(+) [RHEA:10912]

Pathway: (R)-pantothenate biosynthesis (cofactor biosynthesis) in Aeromicrobium erythreum.
